Steroid hormone biosynthesis in unclassified RF39 Mollicutes (metagenomic species pangenome msp_1995)
Subsystem of Gut microbiome atlas model msp_1995, a genome-scale metabolic model of unclassified RF39 Mollicutes (metagenomic species pangenome msp_1995). It holds 4 reactions.
The model file names no subsystems; reactions are grouped by the subsystem or pathway that their identifiers have in BiGG, VMH, KEGG or MetaCyc, so a group may be only a fragment of its pathway.

- NADH + H+ + Urocortisone → NAD + Cortolone in the cytosol. Cortolone:NAD+ oxidoreductase (EC 1.1.1.53), no gene assigned.
- NADH + H+ + Urocortisol → NAD + Cortol in the cytosol. Cortol:NAD+ oxidoreductase (EC 1.1.1.53), no gene assigned.
- NADH + H+ + 5beta-Pregnane-3alpha,21-diol-11,20-dione → NAD + 3alpha,20alpha,21-Trihydroxy-5beta-pregnane-11-one in the cytosol. 3alpha,20alpha,21-Trihydroxy-5beta-pregnane-11-one:NAD+ (EC 1.1.1.53), no gene assigned.
- NADH + H+ + 3alpha-Hydroxy-5beta-pregnane-20-one → NAD + Diol in the cytosol. Pregnanediol:NAD+ oxidoreductase (EC 1.1.1.53), no gene assigned.